Acetyl-CoA biosynthesis in Clostridium thermopalmarium DSM 5974

Class: Metabolic intermediate biosynthesis. Proteins placed by automatic annotation (unreviewed entries).

Sub-pathway: acetyl-CoA from acetate
Step 1 of 2: acetate kinase (EC 2.7.2.1). Genes: ackA (CPAL_04730, A0A2T0AYY6)
  acetate + ATP = acetyl phosphate + ADP [RHEA:11352]
